Pcoprophilum (Penicillium-GEMs): L-arginine degradation VI (arginase 2 pathway)
Organism: Penicillium coprophilum
3 reactions and 2 genes.
The model file names no subsystems; reactions are grouped by the subsystem or pathway that their identifiers have in BiGG, VMH, KEGG or MetaCyc, so a group may be only a fragment of its pathway.

1. Ornithine--oxo-glutarate aminotransferase (ORNITHINE-GLU-AMINOTRANSFERASE-RXN)
   L-ornithine + 2-oxoglutarate <=> L-glutamate-5-semialdehyde + L-glutamate  (CCO-CYTOSOL)
   Genes: PENSP6T00000002311

2. no name SPONTPRO-RXN (SPONTPRO-RXN)
   H+ + (S)-1-pyrroline-5-carboxylate + H2O <=> L-glutamate-5-semialdehyde  (CCO-CYTOSOL)
   Genes: unknown gene

3. no name PYRROLINECARBREDUCT-ENZRXN (PYRROLINECARBREDUCT-RXN)
   (S)-1-pyrroline-5-carboxylate + NAD(P)H + 2 H+ => NAD(P)+ + L-proline  (CCO-CYTOSOL)
   Genes: PENSP1T00000001138